Photosynthesis > photophosphorylation > photosystem II > assembly > HCF244-OHP assembly factor complex > component OHP1
Oryza alta, MapMan bin assignment (PLAZA 5.0)

Identifier: 1.1.1.3.7.2
Parent bin: Photosynthesis > photophosphorylation > photosystem II > assembly > HCF244-OHP assembly factor complex

Genes assigned to this bin (3):
- GWHGAZTO066827
- GWHGAZTO082798
- GWHGAZTO033799
